Paenibacillus sp. B01
=====================

Carbohydrate-active enzymes of this genome, by CAZy family (locus or protein name [GenBank protein]).
Taxonomy ID: 2660554
Lineage: cellular organisms; Bacteria; Bacillati; Bacillota; Bacilli; Caryophanales; Paenibacillaceae; Paenibacillus; unclassified Paenibacillus
Glycoside Hydrolases (GH) in 151 proteins; GlycosylTransferases (GT) in 56 proteins; Polysaccharide Lyases (PL) in 6 proteins; Carbohydrate Esterases (CE) in 15 proteins; Auxiliary Activitys (AA) in 1 proteins; Carbohydrate-Binding Modules (CBM) in 63 proteins

GH1 (1): GE073_23155 [QGG58189.1]
GH2 (12): GE073_17115 [QGG57137.1]; GE073_13125 [QGG56429.1]; GE073_18830 [QGG57449.1]; GE073_08375 [QGG55578.1]; GE073_12905 [QGG56389.1]; GE073_02075 [QGG58543.1]; GE073_06045 [QGG55186.1]; GE073_17255 [QGG57161.1]; GE073_13120 [QGG56428.1]; GE073_13080 [QGG56421.1]; GE073_06405 [QGG55247.1]; GE073_13205 [QGG56444.1]
GH3 (3): GE073_01320 (NagZ) [QGG54373.1]; GE073_22140 [QGG58004.1]; GE073_08475 [QGG58671.1]
GH4 (4): GE073_00925 [QGG54311.1]; GE073_10575 (MelA) [QGG55973.1]; GE073_09400 [QGG55766.1]; GE073_09065 (MelA) [QGG55705.1]
GH5 (3): GE073_04460 [QGG54912.1]; GE073_06010 [QGG58625.1]; GE073_21770 [QGG57936.1]
GH5+CBM23+CBM23+CBM61 (1): GE073_04415 [QGG54903.1]
GH5+CBM46 (1): GE073_06410 [QGG55248.1]
GH8 (1): GE073_06340 [QGG55237.1]
GH10 (1): GE073_12395 [QGG56302.1]
GH11+CBM36 (1): GE073_12725 [QGG56357.1]
GH12 (1): GE073_04775 [QGG54967.1]
GH13 (3): GE073_21735 [QGG58913.1]; GE073_23670 [QGG58277.1]; GE073_07255 [QGG55373.1]
GH13+CBM20 (1): GE073_14925 [QGG56752.1]
GH13+CBM26+CBM20 (1): GE073_21730 [QGG57929.1]
GH15 (1): GE073_10620 [QGG55981.1]
GH16 (2): GE073_03550 [QGG54756.1]; GE073_03515 [QGG54749.1]
GH16+CBM13 (1): GE073_16260 [QGG58809.1]
GH16+GH16+CBM9 (1): GE073_03505 [QGG54747.1]
GH18 (5): GE073_23345 [QGG58222.1]; GE073_07005 [QGG55350.1]; GE073_23525 [QGG58253.1]; GE073_11930 [QGG56219.1]; GE073_08295 [QGG55562.1]
GH18+CBM12 (1): GE073_14640 [QGG56701.1]
GH18+CBM5+CBM12 (2): GE073_20545 [QGG57743.1]; GE073_20550 [QGG57744.1]
GH20 (1): GE073_01770 [QGG58538.1]
GH23 (2): GE073_08645 [QGG55626.1]; GE073_15910 [QGG56921.1]
GH26 (1): GE073_06400 [QGG55246.1]
GH27 (2): GE073_16915 [QGG57097.1]; GE073_08730 [QGG55641.1]
GH29 (6): GE073_23515 [QGG58251.1]; GE073_23490 [QGG58247.1]; GE073_12955 [QGG56397.1]; GE073_04230 [QGG54872.1]; GE073_17260 [QGG57162.1]; GE073_17270 [QGG57164.1]
GH30 (3): GE073_17235 [QGG57157.1]; GE073_04335 [QGG54890.1]; GE073_23160 [QGG58190.1]
GH30+GH3+CBM6+CBM6 (1): GE073_20770 [QGG57758.1]
GH31 (1): GE073_22120 (YicI) [QGG58002.1]
GH32 (1): GE073_17105 [QGG57135.1]
GH35 (3): GE073_16590 [QGG57042.1]; GE073_17240 [QGG57158.1]; GE073_17185 [QGG57148.1]
GH36 (2): GE073_14835 [QGG56734.1]; GE073_05795 [QGG55139.1]
GH38 (2): GE073_02445 [QGG54575.1]; GE073_14805 [QGG56729.1]
GH42 (2): GE073_04390 [QGG54899.1]; GE073_06205 [QGG55213.1]
GH43 (4): GE073_08910 [QGG55676.1]; GE073_17050 [QGG57124.1]; GE073_06040 [QGG55185.1]; GE073_18850 [QGG57452.1]
GH43+CBM32 (1): GE073_17045 [QGG57123.1]
GH43+CBM32+GH43+CBM32 (1): GE073_10215 [QGG55911.1]
GH43+CBM35 (1): GE073_18870 [QGG57456.1]
GH43+CBM6 (1): GE073_12370 [QGG56297.1]
GH43+CBM6+CBM66 (1): GE073_02070 [QGG54506.1]
GH43+CBM91 (1): GE073_12450 [QGG56312.1]
GH43+GH43 (1): GE073_03405 [QGG54729.1]
GH50 (3): GE073_13310 [QGG56465.1]; GE073_12890 [QGG56387.1]; GE073_10210 [QGG55910.1]
GH51 (3): GE073_12140 [QGG56254.1]; GE073_11595 [QGG56158.1]; GE073_15385 [QGG58791.1]
GH52 (1): GE073_06325 [QGG55234.1]
GH53 (1): GE073_06170 [QGG58628.1]
GH53+CBM61+CBM61 (1): GE073_02145 [QGG54517.1]
GH67 (1): GE073_06330 [QGG55235.1]
GH74 (1): GE073_19240 [QGG57525.1]
GH81+CBM56 (1): GE073_04045 [QGG54838.1]
GH86 (2): GE073_12915 [QGG56391.1]; GE073_13025 [QGG56411.1]
GH87 (1): GE073_08325 [QGG55568.1]
GH88 (2): GE073_08255 [QGG55554.1]; GE073_17150 [QGG58825.1]
GH92 (1): GE073_03480 [QGG54743.1]
GH94 (2): GE073_19020 [QGG57483.1]; GE073_16580 [QGG57040.1]
GH95 (2): GE073_09555 [QGG55795.1]; GE073_09550 [QGG55794.1]
GH105 (2): GE073_18745 [QGG57434.1]; GE073_18905 [QGG57461.1]
GH113 (2): GE073_11875 [QGG56210.1]; GE073_23060 [QGG58173.1]
GH117 (3): GE073_12945 [QGG56395.1]; GE073_13180 [QGG56440.1]; GE073_13160 [QGG56436.1]
GH125 (1): GE073_02450 [QGG54576.1]
GH127 (2): GE073_13250 [QGG56453.1]; GE073_08345 [QGG55572.1]
GH130 (1): GE073_21095 [QGG57814.1]
GH137 (1): GE073_03535 [QGG54753.1]
GH144 (2): GE073_16585 [QGG57041.1]; GE073_16595 [QGG58816.1]
GH154 (1): GE073_17145 [QGG57143.1]
GH159 (1): GE073_18310 [QGG57353.1]
GH167 (2): GE073_13165 [QGG56437.1]; GE073_13200 [QGG56443.1]
GH171 (1): GE073_00975 [QGG54321.1]
GH173+CBM32 (1): GE073_05610 [QGG55106.1]
GH176 (1): GE073_14865 [QGG56740.1]
GHnc (2): GE073_09120 [QGG55714.1]; GE073_13375 [QGG56475.1]
GT2 (23): GE073_01135 [QGG54349.1]; GE073_07570 [QGG58656.1]; GE073_04645 [QGG54945.1]; GE073_22535 [QGG58075.1]; GE073_08335 [QGG55570.1]; GE073_10425 [QGG58701.1]; GE073_13830 [QGG56554.1]; GE073_23145 [QGG58187.1]; GE073_04600 [QGG54937.1]; GE073_19780 [QGG57619.1]; GE073_23465 [QGG58242.1]; GE073_23260 [QGG58209.1]; GE073_24465 [QGG58423.1]; GE073_19550 [QGG57579.1]; GE073_22570 [QGG58081.1]; GE073_08185 [QGG55542.1]; GE073_23140 [QGG58186.1]; GE073_22640 [QGG58095.1]; GE073_11865 [QGG56208.1]; GE073_08170 [QGG58668.1]; GE073_23115 [QGG58181.1]; GE073_23150 [QGG58188.1]; GE073_23605 [QGG58267.1]
GT2+GT2 (1): GE073_23200 [QGG58197.1]
GT4 (16): GE073_01140 [QGG54350.1]; GE073_19740 [QGG57612.1]; GE073_09455 [QGG55777.1]; GE073_23795 [QGG58301.1]; GE073_19745 [QGG57613.1]; GE073_08105 [QGG55530.1]; GE073_15550 [QGG56858.1]; GE073_11435 (BshA) [QGG58718.1]; GE073_08205 [QGG55545.1]; GE073_06555 [QGG55273.1]; GE073_06545 [QGG55271.1]; GE073_20970 [QGG57790.1]; GE073_22610 [QGG58089.1]; GE073_23810 [QGG58302.1]; GE073_06550 [QGG55272.1]; GE073_19730 [QGG57610.1]
GT5 (1): GE073_10615 (GlgA) [QGG55980.1]
GT26 (1): GE073_22770 [QGG58929.1]
GT28 (3): GE073_06480 [QGG55259.1]; GE073_22230 [QGG58020.1]; GE073_20915 [QGG57780.1]
GT51 (3): GE073_01155 [QGG54353.1]; GE073_12065 [QGG56242.1]; GE073_15225 [QGG56804.1]
GT84+GH189+GH94 (1): GE073_08075 [QGG58666.1]
GT108 (1): GE073_21100 [QGG57815.1]
GT119 (3): GE073_15770 (SpovE) [QGG56896.1]; GE073_15170 (FtsW) [QGG56794.1]; GE073_17875 [QGG57273.1]
GT121 (1): GE073_06560 [QGG55274.1]
GTnc (1): GE073_06570 [QGG55276.1]
PL1+CBM77 (1): GE073_01560 [QGG58534.1]
PL11 (2): GE073_06815 [QGG55319.1]; GE073_05395 [QGG58611.1]
PL26 (1): GE073_11620 [QGG56163.1]
PL33 (1): GE073_17180 [QGG57147.1]
PLnc (1): GE073_11625 (fragment) [QGG56164.1]
CE2 (1): GE073_24170 [QGG58368.1]
CE4 (9): GE073_03265 (PdaB) [QGG54717.1]; GE073_05430 [QGG55077.1]; GE073_21620 [QGG57910.1]; GE073_21320 [QGG57854.1]; GE073_17515 [QGG57208.1]; GE073_11110 [QGG56068.1]; GE073_04250 (PdaA) [QGG54875.1]; GE073_19670 [QGG57601.1]; GE073_14155 [QGG56612.1]
CE7 (2): GE073_02375 [QGG54562.1]; GE073_05540 [QGG55094.1]
CE9 (1): GE073_18135 (NagA) [QGG57320.1]
CE12 (1): GE073_03680 [QGG54780.1]
CE14 (1): GE073_11430 (Bshb1) [QGG56127.1]
AA10+CBM12 (1): GE073_23680 [QGG58279.1]
CBM5+GH18 (1): GE073_16905 [QGG57095.1]
CBM6+GH195 (1): GE073_08795 [QGG55654.1]
CBM12+GH18 (1): GE073_02100 [QGG58546.1]
CBM16+GH16 (1): GE073_12975 [QGG56401.1]
CBM16+GH16+CBM9 (1): GE073_12970 [QGG56400.1]
CBM22+CBM22+GH10+CBMnc+CBM9 (1): GE073_10370 [QGG55939.1]
CBM32+CBM32+GH55 (1): GE073_17125 [QGG57139.1]
CBM32+CBM32+GH87 (2): GE073_01125 [QGG54347.1]; GE073_12790 [QGG56369.1]
CBM32+GH26 (1): GE073_07290 [QGG55380.1]
CBM34+GH13 (1): GE073_06285 [QGG55227.1]
CBM35+CBM32+GH87 (1): GE073_16400 [QGG57008.1]
CBM35+CBMnc+GH87 (1): GE073_16405 [QGG57009.1]
CBM41+CBM41+CBM48+GH13+CBM41+GH13 (1): GE073_18980 [QGG57475.1]
CBM48+GH13 (1): GE073_10600 (GlgB) [QGG55977.1]
CBM50 (5): GE073_24585 [QGG58446.1]; GE073_05185 [QGG55035.1]; GE073_18630 [QGG57413.1]; GE073_10510 [QGG55960.1]; GE073_19675 [QGG58866.1]
CBM50+CBM50 (2): GE073_17800 [QGG57258.1]; GE073_12615 [QGG56338.1]
CBM54 (1): GE073_20460 [QGG57727.1]
CBM54+GH16+CBM4+CBM4+CBM4 (1): GE073_02125 [QGG54513.1]
CBM54+GH26+CBM27+CBM23 (1): GE073_01820 [QGG54461.1]
CBM67+GH78 (1): GE073_08920 [QGG55678.1]
CBMnc+GT39 (1): GE073_08300 [QGG55563.1]